# orange1.1g015940m.g targets

Organism: Citrus sinensis
Source: PlantRegMap
Method: promoter scan with the factor's binding motif, no further support

Genes with the motif in their promoter (181):
orange1.1g000726m.g, orange1.1g000865m.g, orange1.1g001344m.g, orange1.1g001527m.g, orange1.1g001969m.g, orange1.1g002213m.g, orange1.1g002266m.g, orange1.1g002340m.g, orange1.1g002532m.g, orange1.1g002589m.g, orange1.1g002958m.g, orange1.1g002979m.g, orange1.1g003531m.g, orange1.1g003567m.g, orange1.1g003634m.g, orange1.1g003828m.g, orange1.1g003868m.g, orange1.1g003955m.g, orange1.1g004013m.g, orange1.1g004281m.g, orange1.1g004504m.g, orange1.1g004673m.g, orange1.1g004792m.g, orange1.1g005043m.g, orange1.1g005071m.g,
orange1.1g005072m.g, orange1.1g005313m.g, orange1.1g005466m.g, orange1.1g005491m.g, orange1.1g005570m.g, orange1.1g005654m.g, orange1.1g005865m.g, orange1.1g006030m.g, orange1.1g006077m.g, orange1.1g006282m.g, orange1.1g006290m.g, orange1.1g006461m.g, orange1.1g006550m.g, orange1.1g007174m.g, orange1.1g007229m.g, orange1.1g007881m.g, orange1.1g007912m.g, orange1.1g008325m.g, orange1.1g009054m.g, orange1.1g009144m.g, orange1.1g009167m.g, orange1.1g010058m.g, orange1.1g010074m.g, orange1.1g010421m.g, orange1.1g010437m.g,
orange1.1g010586m.g, orange1.1g010928m.g, orange1.1g011001m.g, orange1.1g011054m.g, orange1.1g011057m.g, orange1.1g011811m.g, orange1.1g012694m.g, orange1.1g013021m.g, orange1.1g013037m.g, orange1.1g013062m.g, orange1.1g013239m.g, orange1.1g013335m.g, orange1.1g013533m.g, orange1.1g013565m.g, orange1.1g013764m.g, orange1.1g013781m.g, orange1.1g013973m.g, orange1.1g015428m.g, orange1.1g015981m.g, orange1.1g016862m.g, orange1.1g017629m.g, orange1.1g018916m.g, orange1.1g018968m.g, orange1.1g019570m.g, orange1.1g020334m.g,
orange1.1g020478m.g, orange1.1g022392m.g, orange1.1g023113m.g, orange1.1g023623m.g, orange1.1g023715m.g, orange1.1g024099m.g, orange1.1g025390m.g, orange1.1g026091m.g, orange1.1g026210m.g, orange1.1g026365m.g, orange1.1g026455m.g, orange1.1g026700m.g, orange1.1g026833m.g, orange1.1g027048m.g, orange1.1g027074m.g, orange1.1g027148m.g, orange1.1g027530m.g, orange1.1g027547m.g, orange1.1g027788m.g, orange1.1g028670m.g, orange1.1g028783m.g, orange1.1g029091m.g, orange1.1g029135m.g, orange1.1g029547m.g, orange1.1g029573m.g,
orange1.1g029809m.g, orange1.1g029977m.g, orange1.1g030727m.g, orange1.1g030733m.g, orange1.1g030829m.g, orange1.1g031192m.g, orange1.1g031546m.g, orange1.1g031752m.g, orange1.1g032069m.g, orange1.1g032472m.g, orange1.1g032654m.g, orange1.1g032711m.g, orange1.1g032968m.g, orange1.1g033032m.g, orange1.1g033376m.g, orange1.1g034295m.g, orange1.1g034442m.g, orange1.1g035194m.g, orange1.1g035216m.g, orange1.1g035273m.g, orange1.1g035592m.g, orange1.1g035767m.g, orange1.1g035814m.g, orange1.1g036163m.g, orange1.1g036196m.g,
orange1.1g036228m.g, orange1.1g036374m.g, orange1.1g036636m.g, orange1.1g037399m.g, orange1.1g037616m.g, orange1.1g037720m.g, orange1.1g037897m.g, orange1.1g037942m.g, orange1.1g038120m.g, orange1.1g038138m.g, orange1.1g038499m.g, orange1.1g038512m.g, orange1.1g038634m.g, orange1.1g038922m.g, orange1.1g039223m.g, orange1.1g039280m.g, orange1.1g039464m.g, orange1.1g039522m.g, orange1.1g040749m.g, orange1.1g041011m.g, orange1.1g041030m.g, orange1.1g041102m.g, orange1.1g041134m.g, orange1.1g041691m.g, orange1.1g041798m.g,
orange1.1g042337m.g, orange1.1g042346m.g, orange1.1g042431m.g, orange1.1g042638m.g, orange1.1g042792m.g, orange1.1g043025m.g, orange1.1g043102m.g, orange1.1g043678m.g, orange1.1g043723m.g, orange1.1g043744m.g, orange1.1g043745m.g, orange1.1g043994m.g, orange1.1g044028m.g, orange1.1g044171m.g, orange1.1g044534m.g, orange1.1g044538m.g, orange1.1g044998m.g, orange1.1g045409m.g, orange1.1g046083m.g, orange1.1g046116m.g, orange1.1g046266m.g, orange1.1g046345m.g, orange1.1g046579m.g, orange1.1g046890m.g, orange1.1g047012m.g,
orange1.1g047179m.g, orange1.1g047310m.g, orange1.1g047395m.g, orange1.1g047433m.g, orange1.1g047806m.g, orange1.1g048120m.g
